GMP biosynthesis via salvage pathway in Rhizobium album

Class: Purine metabolism. Proteins placed by automatic annotation (unreviewed entries).

Sub-pathway: GMP from guanine
Step 1 of 1: hypoxanthine phosphoribosyltransferase (EC 2.4.2.8); xanthine phosphoribosyltransferase (EC 2.4.2.22). Genes: gpt (DEM27_15710, A0A2U2DQ96)
  GMP + diphosphate = guanine + 5-phospho-alpha-D-ribose 1-diphosphate [RHEA:25424]
  IMP + diphosphate = hypoxanthine + 5-phospho-alpha-D-ribose 1-diphosphate [RHEA:17973]
  XMP + diphosphate = xanthine + 5-phospho-alpha-D-ribose 1-diphosphate [RHEA:10800]
